A KEGG organism pathway
Organism: Cyanistes caeruleus (blue tit) (Eukaryotes > Animals > Birds > Passeriformes)
Genes are placed on KEGG's reference pathway by orthology. The organism may not use every step.

Interactions and regulation (reference wiring, genes placed by orthology)
- Key: -> activation, -| inhibition, => induced expression, =| repressed expression, --- binding, -+- dissociation, ..> indirect effect, -/- lost interaction, ... state change.
- NECTIN3/111939307 [NECTIN1] --- NECTIN3/111939307 [NECTIN1]
- NECTIN3/111939307 [NECTIN1] -> PARD3
- NECTIN3/111939307 [NECTIN1] ..> SRC
- SRC -> FARP2 (phosphorylation)
- SRC ..> RAC1/RAC2/RAC3
- FARP2 -> CDC42
- CDC42 -> WASL; IQGAP1
- CDC42 ..> RAC1/RAC2/RAC3
- WASL -> ACTG1/ACTB
- ACTG1/ACTB --- ACTN1/ACTN4; VCL; TJP1; CTNNA3/CTNNA1/CTNNA2
- ACTN1/ACTN4 --- LMO7; SSX2IP
- LMO7 --- AFDN
- AFDN --- NECTIN3/111939307 [NECTIN1]
- AFDN -> ACTG1/ACTB
- SSX2IP --- AFDN
- CTNNA3/CTNNA1/CTNNA2 --- ACTN1/ACTN4; VCL; CTNNB1
- VCL --- SORBS1
- SORBS1 --- AFDN
- IQGAP1 -> ACTG1/ACTB
- RAC1/RAC2/RAC3 -> IQGAP1; the complex of WASF2 group (WASF2, WASF1, WASF3, 111929306 [WASF3]) + BAIAP2
- the complex of WASF2 group + BAIAP2 -> ACTG1/ACTB
- CTNND1 -> RAC1 group (RAC1, CDC42, RAC2, RAC3)
- RAC1 group -| IQGAP1
- ACP1/111927626 [ACP1] -> CTNNB1 (dephosphorylation)
- PTPRM -> CTNNB1; CTNND1 (dephosphorylation)
- 111944815 [CDH1] --- 111944815 [CDH1]; CTNNB1
- CSNK2A2/CSNK2A1/CSNK2B -> CTNNB1 (phosphorylation)
- RHOA -> ACTG1/ACTB
- PTPRB -> CTNNB1 (dephosphorylation)
- PTPRF -> CTNNB1 (dephosphorylation)
- PTPN1 -> CTNNB1 (dephosphorylation)
- PTPN6 -> CTNND1 (dephosphorylation)
- PTPRJ -> CTNND1 (dephosphorylation)
- CTNND1 -| RHOA
- TCF7 group (TCF7, TCF7L1, TCF7L2, LEF1) --- CTNNB1
- IGF1R -| CTNNB1 (phosphorylation)
- CTNNB1 -> CTNNB1
- 111944815 [CDH1] -+- 111944815 [CDH1]; CTNNB1
- IQGAP1 -| CTNNB1
- SRC -| CTNNB1 (phosphorylation)
- YES1 -| CTNND1 (phosphorylation)
- YES1 -> FYN; FER/111940645 [FER] (phosphorylation)
- FER/111940645 [FER] -| CTNNB1; CTNND1 (phosphorylation)
- FYN -| CTNNB1; CTNND1 (phosphorylation)
- CTNNA3/CTNNA1/CTNNA2 -+- CTNNB1; ACTG1/ACTB
- CTNNA3/CTNNA1/CTNNA2 --- TJP1; AFDN
- ACTG1/ACTB --- AFDN
- CDH5 --- CDH5
- CDH5 --- CTNNB1
- CTNNB1 --- CCM2/111942530 [CCM2]
- CCM2/111942530 [CCM2] --- PDCD10; SMURF1/SMURF2
- SMURF1/SMURF2 -| RHOA (ubiquitination)
- RHOA -> ROCK1/ROCK2
- ROCK1/ROCK2 -> MYL2 group (MYL2, MYL9, MYL10, 111923992 [MYL12]) (phosphorylation)
- MET/111943846 [MET] -| CTNND1; CTNNB1 (phosphorylation)
- EGFR/ERBB2 -| CTNND1; CTNNB1 (phosphorylation)
- EGFR/ERBB2 ..> MAPK1
- MAPK1 ..> SNAI2
- FGFR1 ..> SNAI1
- TGFBR2/TGFBR1/111932269 [TGFBR2] ..> SNAI1; SMAD3
- HEG1 --- KRIT1
- KRIT1 --- CCM2/111942530 [CCM2]; RAP1A/RAP1B
- RAP1A/RAP1B --- RADIL
- ARHGAP29 -| RHOA
- MAP3K7 -> NLK (phosphorylation)

Genes
- 111939307: nectin-1-like [K06081]
- NECTIN3 (111943362): nectin-3 [K06592]
- PARD3 (111924082): partitioning defective 3 homolog isoform X1 [K04237]
- SRC (111938254): proto-oncogene tyrosine-protein kinase Src isoform X1 [K05704; EC 2.7.10.2]
- FARP2 (111933742): FERM, ARHGEF and pleckstrin domain-containing protein 2 isoform X1 [K06082]
- CDC42 (111938571): cell division control protein 42 homolog isoform X1 [K04393]
- RAC1 (111936023): ras-related C3 botulinum toxin substrate 1 [K04392]
- RAC2 (111944780): ras-related C3 botulinum toxin substrate 2 [K07860]
- RAC3 (111937502): ras-related C3 botulinum toxin substrate 3 [K07861]
- WASL (111922966): neural Wiskott-Aldrich syndrome protein [K23612]
- IQGAP1 (111933926): ras GTPase-activating-like protein IQGAP1 isoform X1 [K16848]
- BAIAP2 (111943793): brain-specific angiogenesis inhibitor 1-associated protein 2 [K05627]
- WASF1 (111927262): wiskott-Aldrich syndrome protein family member 1 [K05753]
- WASF2 (111939071): LOW QUALITY PROTEIN: wiskott-Aldrich syndrome protein family member 2 [K05748]
- 111929306: wiskott-Aldrich syndrome protein family member 3-like [K06083]
- WASF3 (111923371): wiskott-Aldrich syndrome protein family member 3 isoform X1 [K06083]
- AFDN (111926920): afadin isoform X1 [K05702]
- LMO7 (111928730): LIM domain only protein 7 isoform X1 [K06084]
- SSX2IP (111932849): afadin- and alpha-actinin-binding protein isoform X1 [K06085]
- SORBS1 (111931086): sorbin and SH3 domain-containing protein 1 isoform X1 [K06086]
- ACTN1 (111930279): alpha-actinin-1 isoform X1 [K05699]
- ACTN4 (111942417): uncharacterized protein LOC111942417 [K05699]
- VCL (111931065): vinculin isoform X1 [K05700]
- TJP1 (111934185): tight junction protein ZO-1 isoform X1 [K05701]
- 111944815: cadherin-1-like [K05689]
- CTNND1 (111930564): catenin delta-1 isoform X1 [K05690]
- CTNNB1 (111923578): catenin beta-1 isoform X1 [K02105]
- CTNNA3 (111931516): catenin alpha-3 isoform X1 [K05691]
- CTNNA1 (111935692): catenin alpha-1 [K05691]
- CTNNA2 (111929102): catenin alpha-2 isoform X1 [K05691]
- ACTG1 (111946142): actin, cytoplasmic 2-like [K05692]
- ACTB (111936114): actin, cytoplasmic 1 [K05692]
- RHOA (111935135): transforming protein RhoA [K04513]
- 111927626: LOW QUALITY PROTEIN: low molecular weight phosphotyrosine protein phosphatase-like [K14394; EC 3.1.3.2, 3.1.3.48]
- ACP1 (111926042): low molecular weight phosphotyrosine protein phosphatase [K14394; EC 3.1.3.2, 3.1.3.48]
- PTPRM (111924013): receptor-type tyrosine-protein phosphatase mu-like [K05693; EC 3.1.3.48]
- PTPRB (111932821): receptor-type tyrosine-protein phosphatase beta isoform X1 [K05694; EC 3.1.3.48]
- PTPRF (111933146): receptor-type tyrosine-protein phosphatase F isoform X1 [K05695; EC 3.1.3.48]
- PTPN1 (111938426): tyrosine-protein phosphatase non-receptor type 1 [K05696; EC 3.1.3.48]
- PTPN6 (111938183): tyrosine-protein phosphatase non-receptor type 6 isoform X1 [K05697; EC 3.1.3.48]
- PTPRJ (111930792): LOW QUALITY PROTEIN: receptor-type tyrosine-protein phosphatase eta-like [K05698; EC 3.1.3.48]
- CSNK2A2 (111945611): casein kinase II subunit alpha' [K03097; EC 2.7.11.1]
- CSNK2A1 (111938133): casein kinase II subunit alpha [K03097; EC 2.7.11.1]
- CSNK2B (111941937): casein kinase II subunit beta [K03115]
- TCF7 (111935599): transcription factor 7 [K02620]
- TCF7L1 (111938914): transcription factor 7-like 1 [K04490]
- TCF7L2 (111930957): transcription factor 7-like 2 [K04491]
- LEF1 (111928334): lymphoid enhancer-binding factor 1 [K04492]
- IGF1R (111933868): insulin-like growth factor 1 receptor [K05087; EC 2.7.10.1]
- INSR (111940344): insulin receptor [K04527; EC 2.7.10.1]
- MET (111931552): hepatocyte growth factor receptor [K05099; EC 2.7.10.1]
- 111943846: hepatocyte growth factor receptor-like [K05099; EC 2.7.10.1]
- EGFR (111923657): epidermal growth factor receptor isoform X1 [K04361; EC 2.7.10.1]
- ERBB2 (111944944): receptor tyrosine-protein kinase erbB-2-like [K05083; EC 2.7.10.1]
- FGFR1 (111938850): fibroblast growth factor receptor 1 isoform X1 [K04362; EC 2.7.10.1]
- FER (111940875): tyrosine-protein kinase Fer isoform X1 [K08889; EC 2.7.10.2]
- 111940645: tyrosine-protein kinase Fer-like isoform X1 [K08889; EC 2.7.10.2]
- FYN (111927157): tyrosine-protein kinase Fyn isoform X1 [K05703; EC 2.7.10.2]
- YES1 (111924003): tyrosine-protein kinase Yes [K05705; EC 2.7.10.2]
- MAPK1 (111936534): mitogen-activated protein kinase 1 [K04371; EC 2.7.11.24]
- SNAI2 (111924869): zinc finger protein SNAI2 [K05706]
- SNAI1 (111938393): zinc finger protein SNAI1 [K05707]
- TGFBR1 (111923709): TGF-beta receptor type-1 isoform X1 [K04674; EC 2.7.11.30]
- 111932269: TGF-beta receptor type-2-like isoform X1 [K04388; EC 2.7.11.30]
- TGFBR2 (111923501): TGF-beta receptor type-2 [K04388; EC 2.7.11.30]
- SMAD3 (111933962): mothers against decapentaplegic homolog 3 [K23605]
- EP300 (111934592): histone acetyltransferase p300 [K04498; EC 2.3.1.48]
- CREBBP (111936247): CREB-binding protein [K04498; EC 2.3.1.48]
- MAP3K7 (111925720): mitogen-activated protein kinase kinase kinase 7 isoform X1 [K04427; EC 2.7.11.25]
- NLK (111937883): serine/threonine-protein kinase NLK [K04468; EC 2.7.11.24]
- CDH5 (111934827): cadherin-5 [K06533]
- HEG1 (111932264): protein HEG homolog 1 isoform X1 [K24472]
- KRIT1 (111924213): krev interaction trapped protein 1 isoform X1 [K17705]
- CCM2 (111925498): cerebral cavernous malformations protein 2 homolog [K26416]
- 111942530: cerebral cavernous malformations 2 protein-like [K26416]
- PDCD10 (111933305): programmed cell death protein 10 [K18269]
- SMURF1 (111944867): E3 ubiquitin-protein ligase SMURF1 isoform X1 [K04678; EC 2.3.2.26]
- SMURF2 (111937422): E3 ubiquitin-protein ligase SMURF2 [K04678; EC 2.3.2.26]
- RAP1A (111939824): ras-related protein Rap-1A [K04353]
- RAP1B (111932715): LOW QUALITY PROTEIN: ras-related protein Rap-1b [K07836]
- RADIL (111936284): ras-associating and dilute domain-containing protein [K26418]
- ARHGAP29 (111932783): rho GTPase-activating protein 29 isoform X1 [K20644]
- ROCK1 (111924950): rho-associated protein kinase 1 isoform X1 [K04514; EC 2.7.11.39]
- ROCK2 (111925960): rho-associated protein kinase 2 isoform X1 [K17388; EC 2.7.11.39]
- MYL2 (111936417): myosin regulatory light chain 2, ventricular/cardiac muscle isoform [K10351]
- MYL9 (111938346): myosin regulatory light polypeptide 9 [K12755]
- MYL10 (111937685): myosin regulatory light chain 10 [K12756]
- 111923992: myosin regulatory light chain 2, smooth muscle minor isoform isoform X1 [K12757]

Name of this pathway: Adherens junction - Cyanistes caeruleus (blue tit)
KEGG pathway ccae04520
Class: Cellular Processes > Cellular community - eukaryotes

Cell-cell adherens junctions (AJs), the most common type of intercellular adhesions, are important for maintaining tissue architecture and cell polarity and can limit cell movement and proliferation. At AJs, E-cadherin serves as an essential cell adhesion molecules (CAMs). The cytoplasmic tail binds beta-catenin, which in turn binds alpha-catenin. Alpha-catenin is associated with F-actin bundles directly and indirectly. The integrity of the cadherin-catenin complex is negatively regulated by phosphorylation of beta-catenin by receptor tyrosine kinases (RTKs) and cytoplasmic tyrosine kinases (Fer, Fyn, Yes, and Src), which leads to dissociation of the cadherin-catenin complex. Integrity of this complex is positively regulated by beta -catenin phosphorylation by casein kinase II, and dephosphorylation by protein tyrosine phosphatases. Changes in the phosphorylation state of beta-catenin affect cell-cell adhesion, cell migration and the level of signaling beta-catenin. Wnt signaling acts as a positive regulator of beta-catenin by inhibiting beta-catenin degradation, which stabilizes beta-catenin, and causes its accumulation. Cadherin may acts as a negative regulator of signaling beta-catenin as it binds beta-catenin at the cell surface and thereby sequesters it from the nucleus. Nectins also function as CAMs at AJs, but are more highly concentrated at AJs than E-cadherin. Nectins transduce signals through Cdc42 and Rac, which reorganize the actin cytoskeleton, regulate the formation of AJs, and strengthen cell-cell adhesion.
